# Nucleocytoplasmic transport - Dictyostelium purpureum (cellular slime mold)
KEGG pathway dpp03013
Organism: Dictyostelium purpureum (cellular slime mold) (Eukaryotes > Protists > Amoebozoa > Dictyostelia)
Projected from a reference pathway through KEGG orthologs, so not all of it need apply to this organism.
Class: Genetic Information Processing > Translation

The exchange of molecules between the nucleus and cytoplasm is mediated through nuclear pore complexes (NPCs) embedded in the nuclear envelope. The NPC is composed of highly conserved, distinct structural modules: the inner pore ring, the cytoplasmic and nuclear rings as well as the cytoplasmic filaments and the nuclear basket. Nuclear transport receptors (e.g. importins and exportins) mediate translocation of cargos through the NPC. Cargo proteins harbouring a nuclear export signal (NES) bind to exportins and Ran-GTP to form an export complex in the nucleoplasm. Nuclear export of bulk mRNA is provided by the non-karyopherin transport proteins TAP-p15 in a Ran-GTP-independent manner. Several EJC factors are known to function in mRNA export.

Genes
* DICPUDRAFT_52946: elongation factor 1 alpha [K03231]
* DICPUDRAFT_147142: hypothetical protein [K07562]
* ranA (DICPUDRAFT_150415): ranA, RAN GTPase [K07936]
* ranB (DICPUDRAFT_29152): ranB, RAN GTPase [K07936]
* DICPUDRAFT_25293: DEAD\/DEAH box helicase [K12812; EC 5.6.2.7]
* DICPUDRAFT_91311: hypothetical protein [K12877]
* DICPUDRAFT_29296: hypothetical protein [K12878]
* DICPUDRAFT_154090: hypothetical protein [K12883]
* DICPUDRAFT_156303: hypothetical protein [K13025; EC 5.6.2.7]
* DICPUDRAFT_151816: hypothetical protein [K14004]
* DICPUDRAFT_155279: hypothetical protein [K14284]
* DICPUDRAFT_28723: hypothetical protein [K14284]
* DICPUDRAFT_39232: hypothetical protein [K14284]
* DICPUDRAFT_82156: hypothetical protein [K14285]
* DICPUDRAFT_155048: hypothetical protein [K14288]
* DICPUDRAFT_147419: hypothetical protein [K14289]
* DICPUDRAFT_46785: hypothetical protein [K14290]
* DICPUDRAFT_51827: hypothetical protein [K14293]
* DICPUDRAFT_81080: hypothetical protein [K14297]
* DICPUDRAFT_148649: hypothetical protein [K14298]
* DICPUDRAFT_46595: hypothetical protein [K14300]
* DICPUDRAFT_97855: hypothetical protein [K14301]
* DICPUDRAFT_152618: hypothetical protein [K14304]
* DICPUDRAFT_35300: hypothetical protein [K14305]
* DICPUDRAFT_148795: hypothetical protein [K14306]
* DICPUDRAFT_149471: hypothetical protein [K14310]
* DICPUDRAFT_40315: hypothetical protein [K14324]
* DICPUDRAFT_80306: hypothetical protein [K14325]
* DICPUDRAFT_98882: hypothetical protein [K14327]
* DICPUDRAFT_146500: hypothetical protein [K15042]
* DICPUDRAFT_146526: hypothetical protein [K15042]
* DICPUDRAFT_153538: hypothetical protein [K15042]
* DICPUDRAFT_155001: hypothetical protein [K15042]
* DICPUDRAFT_34065: hypothetical protein [K15042]
* DICPUDRAFT_50915: hypothetical protein [K15042]
* DICPUDRAFT_53657: hypothetical protein [K15042]
* DICPUDRAFT_97076: hypothetical protein [K18423]
* DICPUDRAFT_85413: hypothetical protein [K18655; EC 5.6.2.7]
* DICPUDRAFT_44597: hypothetical protein [K18752]
* DICPUDRAFT_146718: hypothetical protein [K20221]
* DICPUDRAFT_150414: hypothetical protein [K20222]
* DICPUDRAFT_75469: hypothetical protein [K20223]
* DICPUDRAFT_147668: hypothetical protein [K20224]
* DICPUDRAFT_157057: hypothetical protein [K20724]
